A KEGG organism pathway
Organism: Kluyveromyces lactis (Eukaryotes > Fungi > Ascomycetes > Saccharomycetes)
Derived from the reference map by orthology, which does not show that the pathway is active here.

[Genes]
- KLLA0_B13519g: mitochondrial 37S ribosomal protein MRP4 [K02967]
- KLLA0_A11660g: mitochondrial 37S ribosomal protein NAM9 [K02986]
- KLLA0_B11473g: mitochondrial 37S ribosomal protein MRPS5 [K02988]
- KLLA0_B13365g: mitochondrial 37S ribosomal protein YmS16 [K02990]
- KLLA0_E05743g: mitochondrial 37S ribosomal protein RSM7 [K02992]
- KLLA0_E01453g: mitochondrial 37S ribosomal protein MRPS8 [K02994]
- KLLA0_F21032g: mitochondrial 37S ribosomal protein MRPS9 [K02996]
- KLLA0_F18436g: mitochondrial 37S ribosomal protein RSM10 [K02946]
- KLLA0_E07459g: mitochondrial 37S ribosomal protein YmS18 [K02948]
- KLLA0_F07007g: putative mitochondrial 37S ribosomal protein MRPS12 [K02950]
- KLLA0_C11297g: putative mitochondrial 37S ribosomal protein SWS2 [K02952]
- KLLA0_B10648g: mitochondrial 37S ribosomal protein MRP2 [K02954]
- KLLA0_F21582g: mitochondrial 37S ribosomal protein MRPS28 [K02956]
- KLLA0_F27247g: mitochondrial 37S ribosomal protein MRPS16 [K02959]
- KLLA0_D12782g: mitochondrial 37S ribosomal protein MRPS17 [K02961]
- KLLA0_E04555g: mitochondrial 37S ribosomal protein RSM18 [K02963]
- KLLA0_F06963g: mitochondrial 37S ribosomal protein RSM19 [K02965]
- KLLA0_F09812g: 40S ribosomal protein S2 [K02981]
- KLLA0_D08305g: 40S ribosomal protein S3 [K02985]
- KLLA0_B05060g: 40S ribosomal protein S1 [K02984]
- KLLA0_B03652g: 40S ribosomal protein S4 [K02987]
- KLLA0_D10659g: 40S ribosomal protein S5 [K02989]
- KLLA0_E24047g: 40S ribosomal protein S6 [K02991]
- KLLA0_C13519g: 40S ribosomal protein S7 [K02993]
- KLLA0_E20461g: 40S ribosomal protein S8 [K02995]
- KLLA0_E23673g: 40S ribosomal protein S9 [K02997]
- KLLA0_B08173g: 40S ribosomal protein S10 [K02947]
- KLLA0_A10483g: 40S ribosomal protein S11 [K02949]
- KLLA0_F00352g: 40S ribosomal protein S12 [K02951]
- KLLA0_F18040g: 40S ribosomal protein S13 [K02953]
- KLLA0_B07623g: 40S ribosomal protein S14 [K02955]
- KLLA0_F07843g: 40S ribosomal protein S15 [K02958]
- KLLA0_B07601g: 40S ribosomal protein S22 [K02957]
- KLLA0_B07931g: 40S ribosomal protein S22 [K02957]
- KLLA0_E21979g: 40S ribosomal protein S16 [K02960]
- KLLA0_B01474g: 40S ribosomal protein S17 [K02962]
- KLLA0_B01562g: 40S ribosomal protein S18 [K02964]
- KLLA0_A07194g: 40S ribosomal protein S19 [K02966]
- KLLA0_F25542g: 40S ribosomal protein S20 [K02969]
- KLLA0_A05700g: 40S ribosomal protein S21 [K02971]
- KLLA0_B11231g: 40S ribosomal protein S23 [K02973]
- KLLA0_C07755g: 40S ribosomal protein S24 [K02974]
- KLLA0_B06182g: 40S ribosomal protein S25 [K02975]
- KLLA0_D05115g: 40S ribosomal protein S26 [K02976]
- KLLA0_E11661g: 40S ribosomal protein S27 [K02978]
- KLLA0_D18304g: ubiquitin-40S ribosomal protein S31 fusion protein [K02977]
- KLLA0_F20383g: 40S ribosomal protein S28 [K02979]
- KLLA0_E05127g: 40S ribosomal protein S29 [K02980]
- KLLA0_C04809g: 40S ribosomal protein S30 [K02983]
- KLLA0_E16171g: 40S ribosomal protein S0 [K02998]
- KLLA0_F19272g: mitochondrial 54S ribosomal protein MRPL1 [K02863]
- KLLA0_A02035g: mitochondrial 54S ribosomal protein RML2 [K02886]
- KLLA0_E16039g: mitochondrial 54S ribosomal protein YmL9 [K02906]
- KLLA0_B01540g: mitochondrial 54S ribosomal protein YmL6 [K02926]
- KLLA0_C15257g: mitochondrial 54S ribosomal protein YmL7/YmL5 [K02931]
- KLLA0_E16017g: mitochondrial 54S ribosomal protein YmL16 [K02933]
- KLLA0_D03212g: putative mitochondrial 54S ribosomal protein MNP1 [K02935]
- KLLA0_A03267g: mitochondrial 54S ribosomal protein YmL11 [K02864]
- KLLA0_D08437g: mitochondrial 54S ribosomal protein YmL19 [K02867]
- KLLA0_D02508g: mitochondrial 54S ribosomal protein YmL23 [K02871]
- KLLA0_C12133g: mitochondrial 54S ribosomal protein YmL10/YmL18 [K02876]
- KLLA0_F01793g: mitochondrial 54S ribosomal protein YmL8 [K02879]
- KLLA0_F05984g: mitochondrial 54S ribosomal protein IMG1 [K02884]
- KLLA0_F14168g: mitochondrial 54S ribosomal protein YmL49 [K02888]
- KLLA0_B05599g: mitochondrial 54S ribosomal protein YmL41 [K02892]
- KLLA0_C09647g: mitochondrial 54S ribosomal protein YmL40 [K02895]
- KLLA0_D12562g: mitochondrial 54S ribosomal protein YmL24/YmL14 [K02902]
- KLLA0_C06270g: mitochondrial 54S ribosomal protein YmL33 [K02907]
- KLLA0_F12826g: mitochondrial 54S ribosomal protein YmL32 [K02911]
- KLLA0_B00869g: mitochondrial 54S ribosomal protein YmL39 [K02913]
- KLLA0_F19250g: putative mitochondrial 54S ribosomal protein [K02914]
- KLLA0_E18921g: uncharacterized protein [K02919]
- KLLA0_F16511g: 60S ribosomal protein L3 [K02925]
- KLLA0_B07139g: 60S ribosomal protein L4 [K02930]
- KLLA0_D06941g: 60S ribosomal protein L5 [K02932]
- KLLA0_B04686g: 60S ribosomal protein L6 [K02934]
- KLLA0_D04884g: uncharacterized protein [K02937]
- KLLA0_D03410g: 60S ribosomal protein L7 [K02937]
- KLLA0_E00573g: 60S ribosomal protein L8 [K02936]
- KLLA0_D16027g: 60S ribosomal protein L2 [K02938]
- KLLA0_F04499g: 60S ribosomal protein L9 [K02940]
- KLLA0_E09109g: 60S ribosomal protein L9 [K02940]
- KLLA0_D05643g: 60S ribosomal protein L10 [K02866]
- KLLA0_B02002g: 60S ribosomal protein L1 [K02865]
- KLLA0_F08261g: 60S ribosomal protein L11 [K02868]
- KLLA0_A01903g: 60S ribosomal protein L12 [K02870]
- KLLA0_E22001g: 60S ribosomal protein L13 [K02873]
- KLLA0_F04675g: 60S ribosomal protein L16 [K02872]
- KLLA0_B13409g: 60S ribosomal protein L14 [K02875]
- KLLA0_F17633g: 60S ribosomal protein L15 [K02877]
- KLLA0_A06336g: 60S ribosomal protein L17 [K02880]
- KLLA0_A07227g: 60S ribosomal protein L18 [K02883]
- KLLA0_F08657g: 60S ribosomal protein L20 [K02882]
- KLLA0_E12453g: 60S ribosomal protein L19 [K02885]
- KLLA0_E23651g: 60S ribosomal protein L21 [K02889]
- KLLA0_D05181g: 60S ribosomal protein L22 [K02891]
- KLLA0_E06997g: 60S ribosomal protein L23 [K02894]
- KLLA0_E07481g: 60S ribosomal protein L25 [K02893]
- KLLA0_E09439g: ribosome biogenesis protein RLP24 [K02896]
- KLLA0_E10869g: 60S ribosomal protein L24 [K02896]
- KLLA0_B05742g: 60S ribosomal protein L26 [K02898]
- KLLA0_E03455g: 60S ribosomal protein L27 [K02901]
- KLLA0_F06831g: 60S ribosomal protein L28 [K02900]
- KLLA0_D16071g: 60S ribosomal protein L29 [K02905]
- KLLA0_E10847g: 60S ribosomal protein L30 [K02908]
- KLLA0_B02937g: 60S ribosomal protein L31 [K02910]
- KLLA0_E06843g: 60S ribosomal protein L32 [K02912]
- KLLA0_C08371g: 60S ribosomal protein L34 [K02915]
- KLLA0_F05247g: 60S ribosomal protein L35 [K02918]
- KLLA0_D07405g: 60S ribosomal protein L33 [K02917]
- KLLA0_D12540g: 60S ribosomal protein L36 [K02920]
- KLLA0_C01870g: 60S ribosomal protein L37 [K02922]
- KLLA0_E05941g: 60S ribosomal protein L43 [K02921]
- KLLA0_C18216g: 60S ribosomal protein L38 [K02923]
- KLLA0_A00616g: ubiquitin-60S ribosomal protein L40 fusion protein [K02927]
- KLLA0_D07832g: 60S ribosomal protein L42 [K02929]
- KLLA0_B05918g: 60S acidic ribosomal protein P0 [K02941]
- KLLA0_E22023g: 60S acidic ribosomal protein P1 [K02942]
- KLLA0_F05555g: 60S acidic ribosomal protein P1 [K02942]
- KLLA0_E02861g: 60S acidic ribosomal protein P2 [K02943]
- KLLA0_F07865g: 60S acidic ribosomal protein P2 [K02943]
- KLLA0_D17798r: ribosomal RNA [K01979]
- KLLA0_D17699r: ribosomal RNA [K01982]
- KLLA0_D17831r: ribosomal RNA [K01982]

Name of this pathway: Ribosome - Kluyveromyces lactis
KEGG pathway kla03010
Class: Genetic Information Processing > Translation
